Urea degradation in Dendronalium phyllosphericum CENA369

Class: Nitrogen metabolism. Proteins placed by automatic annotation (unreviewed entries).

Sub-pathway: CO(2) and NH(3) from urea (urease route)
Step 1 of 1: urease (EC 3.5.1.5). Genes: ureC (I8752_21020, A0A8J7I3Z0), ureA (I8752_33200, A0A8J7I909), ureB (I8752_33215, A0A8J7IU49)
  urea + 2 H2O + H(+) = hydrogencarbonate + 2 NH4(+) [RHEA:20557]
